# Nucleotide metabolism > purines > catabolism > ureidoglycine aminohydrolase

Organism: Panicum hallii
Source: MapMan bin assignment (PLAZA 5.0)

Genes assigned to this bin (1):
- Pahal.2G380500

Identifier: 6.1.5.9
Parent bin: Nucleotide metabolism > purines > catabolism
